Cytoskeleton organisation > nuclear dynamics > nuclear movement
Lactuca sativa, MapMan bin assignment (PLAZA 5.0)

Identifier: 20.4.2
Parent bin: Cytoskeleton organisation > nuclear dynamics
Child terms with annotated genes: Cytoskeleton organisation > nuclear dynamics > nuclear movement > SUN-WIP cytoskeleton-nucleoskeleton-linker complex (6); Cytoskeleton organisation > nuclear dynamics > nuclear movement > myosin-SUN-WIP adaptor (WIT) (3)

Cytoskeleton organisation > nuclear dynamics > nuclear movement > SUN-WIP cytoskeleton-nucleoskeleton-linker complex (6):
Lsat_1_v5_gn_9_88621 Lsat_1_v5_gn_7_115521 Lsat_1_v5_gn_1_105040 Lsat_1_v5_gn_4_103680 Lsat_1_v5_gn_7_65181 Lsat_1_v5_gn_1_105000

Cytoskeleton organisation > nuclear dynamics > nuclear movement > myosin-SUN-WIP adaptor (WIT) (3):
- Lsat_1_v5_gn_2_86000
- Lsat_1_v5_gn_2_86020
- Lsat_1_v5_gn_4_20780
